Organism: Paracoccus aminovorans. Proteins placed by automatic annotation (unreviewed entries).

Sub-pathway: lipid IV(A) from (3R)-3-hydroxytetradecanoyl-[acyl-carrier-protein] and UDP-N-acetyl-alpha-D-glucosamine
Step 1 of 6: acyl-[acyl-carrier-protein]--UDP-N-acetylglucosamine O-acyltransferase (EC 2.3.1.129). Genes: lpxA (SAMN04488021_10467, A0A1I2YHG7)
  a (3R)-hydroxyacyl-[ACP] + UDP-N-acetyl-alpha-D-glucosamine = a UDP-3-O-[(3R)-3-hydroxyacyl]-N-acetyl-alpha-D-glucosamine + holo-[ACP] [RHEA:67812]
Step 2 of 6: UDP-3-O-acyl-N-acetylglucosamine deacetylase (EC 3.5.1.108). Genes: lpxC (SAMN04488021_101278, A0A1I2XEM3)
  a UDP-3-O-[(3R)-3-hydroxyacyl]-N-acetyl-alpha-D-glucosamine + H2O = a UDP-3-O-[(3R)-3-hydroxyacyl]-alpha-D-glucosamine + acetate [RHEA:67816]
Step 6 of 6: tetraacyldisaccharide 4'-kinase (EC 2.7.1.130). Genes: lpxK (SAMN04488021_13113, A0A1I3CHM9)
  a lipid A disaccharide + ATP = a lipid IVA + ADP + H(+) [RHEA:67840]

Pathway: lipid IV(A) biosynthesis (glycolipid biosynthesis) in Paracoccus aminovorans.
